GMP biosynthesis in Murinocardiopsis flavida

Class: Purine metabolism. Proteins placed by automatic annotation (unreviewed entries).

Sub-pathway: GMP from XMP (L-Gln route)
Step 1 of 1: GMP synthase (glutamine-hydrolyzing) (EC 6.3.5.2). Genes: guaA (CLV63_117167, A0A2P8D6X3)
  XMP + L-glutamine + ATP + H2O = GMP + L-glutamate + AMP + diphosphate + 2 H(+) [RHEA:11680]
